EMBL GEMs Lysinibacillus macroides DSM 54: Glutamate metabolism
Organism: Lysinibacillus macroides DSM 54
4 reactions and 5 genes.
The model file names no subsystems; reactions are grouped by the subsystem or pathway that their identifiers have in BiGG, VMH, KEGG or MetaCyc, so a group may be only a fragment of its pathway.

- ATP + L-Glutamate + Ammonium => ADP + L-Glutamine + H+ + Phosphate in the cytosol. Glutamine synthetase (EC 6.3.1.2), encoded by WP_053994030.1 or WP_053994140.1.
- L-Glutamine + H2O => L-Glutamate + Ammonium in the cytosol. Glutaminase (EC 6.3.5.5), encoded by WP_053996778.1.
- L-Glutamate + H2O + NAD+ => 2-Oxoglutarate + H+ + NADH + Ammonium in the cytosol. Glutamate dehydrogenase  NAD (EC 1.4.1.4), encoded by WP_053994963.1.
- L-Glutamate + H2O + NADP+ <=> 2-Oxoglutarate + H+ + NADPH + Ammonium in the cytosol. Glutamate dehydrogenase (NADP) (EC 1.4.1.4), encoded by WP_053996033.1.